Myo-inositol degradation into D-glucuronate in Penicillium steckii

Class: Polyol metabolism. Proteins placed by automatic annotation (unreviewed entries).

Sub-pathway: D-glucuronate from myo-inositol
Step 1 of 1: inositol oxygenase (EC 1.13.99.1). Genes: PENSTE_c001G01449 (A0A1V6U271)
  myo-inositol + O2 = D-glucuronate + H2O + H(+) [RHEA:23696]
